Glycerolipid metabolism - Diaphorobacter limosus
KEGG pathway dls00561
Organism: Diaphorobacter limosus (Prokaryotes > Bacteria > Betaproteobacteria > Diaphorobacter)
Derived from the reference map by orthology, which does not show that the pathway is active here.
Class: Metabolism > Lipid metabolism

Reactions:
  1-Acyl-sn-glycerol 3-phosphate => Phosphatidate. Phosphatidate + CoA <=> 1-Acyl-sn-glycerol 3-phosphate + Acyl-CoA (R02241, EC 2.3.1.51). Catalysed by 1-acyl-sn-glycerol-3-phosphate acyltransferase: P4826_08985, P4826_15670.
  Glycerol => sn-Glycerol 3-phosphate. ATP + Glycerol <=> ADP + sn-Glycerol 3-phosphate (R00847, EC 2.7.1.30). Catalysed by glycerol kinase: glpK (P4826_14915).
  Acyl phosphate + sn-Glycerol 3-phosphate => 1-Acyl-sn-glycerol 3-phosphate. Acyl phosphate + sn-Glycerol 3-phosphate <=> 1-Acyl-sn-glycerol 3-phosphate + Orthophosphate (R12241, EC 2.3.1.275). Catalysed by acyl phosphate:glycerol-3-phosphate acyltransferase: plsY (P4826_01720).
  1,2-Diacyl-sn-glycerol => Phosphatidate. ATP + 1,2-Diacyl-sn-glycerol <=> ADP + Phosphatidate (R02240, EC 2.7.1.107). Catalysed by diacylglycerol kinase (ATP): P4826_05280.
  D-Glyceraldehyde <=> D-Glycerate. D-Glyceraldehyde + NAD+ + H2O <=> D-Glycerate + NADH + H+ (R01752, EC 1.2.1.3). Catalysed by aldehyde dehydrogenase (NAD+): P4826_05330.
  D-Glycerate => 2-Phospho-D-glycerate. D-Glycerate + ATP <=> 2-Phospho-D-glycerate + ADP (R08572, EC 2.7.1.165). Catalysed by glycerate 2-kinase: P4826_07295.
  Acyl-[acyl-carrier protein] => Acyl phosphate. Acyl-[acyl-carrier protein] + Orthophosphate <=> Acyl phosphate + Acyl-carrier protein (R12240, EC 2.3.1.274). Catalysed by phosphate acyltransferase: plsX (P4826_18970).
